# Pyrimidine metabolism - Priestia koreensis
KEGG pathway pks00240
Organism: Priestia koreensis (Prokaryotes > Bacteria > Bacilli > Priestia)
Projected from a reference pathway through KEGG orthologs, so not all of it need apply to this organism.
Class: Metabolism > Nucleotide metabolism

[Pyrimidine ribonucleotide biosynthesis, UMP => UDP/UTP,CDP/CTP (module M00052, complete in this genome)]
(1) UMP <=> UDP. ATP + UMP <=> ADP + UDP (R00158, EC 2.7.4.22). Catalysed by uridylate kinase: IE339_17045.
(2) UDP <=> UTP. ATP + UDP <=> ADP + UTP (R00156, EC 2.7.4.6). Catalysed by nucleoside-diphosphate kinase: ndk (IE339_17915).
(3) UTP => CTP. ATP + UTP + Ammonia <=> ADP + Orthophosphate + CTP (R00571, EC 6.3.4.2). Catalysed by CTP synthase: IE339_22885. Alternatively: ATP + UTP + L-Glutamine + H2O <=> ADP + Orthophosphate + CTP + L-Glutamate (R00573, EC 6.3.4.2). Catalysed by CTP synthase: IE339_22885.
(4) CTP <=> CDP. ATP + CDP <=> ADP + CTP (R00570, EC 2.7.4.6). Catalysed by nucleoside-diphosphate kinase: ndk.

[Deoxyribonucleotide biosynthesis, ADP/GDP/CDP/UDP => dATP/dGTP/dCTP/dUTP (module M00053, complete in this genome)]
(1) ADP => dADP. dADP + Thioredoxin disulfide + H2O <=> Thioredoxin + ADP (R02017, EC 1.17.4.1). Catalysed by ribonucleoside-diphosphate reductase alpha chain: IE339_18710, IE339_21030; ribonucleoside-diphosphate reductase beta chain: IE339_21025.
(2) dADP => dATP. ATP + dADP <=> ADP + dATP (R01137, EC 2.7.4.6). Catalysed by nucleoside-diphosphate kinase: ndk.
(3) New starting compound: GDP => dGDP. dGDP + Thioredoxin disulfide + H2O <=> GDP + Thioredoxin (R02019, EC 1.17.4.1). Catalysed by ribonucleoside-diphosphate reductase alpha chain: IE339_18710, IE339_21030; ribonucleoside-diphosphate reductase beta chain: IE339_21025.
(4) dGDP => dGTP. ATP + dGDP <=> ADP + dGTP (R01857, EC 2.7.4.6). Catalysed by nucleoside-diphosphate kinase: ndk.
(5) New starting compound: CDP => dCDP. dCDP + Thioredoxin disulfide + H2O <=> Thioredoxin + CDP (R02024, EC 1.17.4.1). Catalysed by ribonucleoside-diphosphate reductase alpha chain: IE339_18710, IE339_21030; ribonucleoside-diphosphate reductase beta chain: IE339_21025.
(6) dCDP <=> dCTP. ATP + dCDP <=> ADP + dCTP (R02326, EC 2.7.4.6). Catalysed by nucleoside-diphosphate kinase: ndk.
(7) New starting compound: UDP => dUDP. dUDP + Thioredoxin disulfide + H2O <=> Thioredoxin + UDP (R02018, EC 1.17.4.1). Catalysed by ribonucleoside-diphosphate reductase alpha chain: IE339_18710, IE339_21030; ribonucleoside-diphosphate reductase beta chain: IE339_21025.
(8) dUDP <=> dUTP. ATP + dUDP <=> ADP + dUTP (R02331, EC 2.7.4.6). Catalysed by nucleoside-diphosphate kinase: ndk.

[Pyrimidine degradation, uracil => beta-alanine, thymine => 3-aminoisobutanoate (module M00046, partly present)]
(1) Uracil <=> 5,6-Dihydrouracil. 5,6-Dihydrouracil + NAD+ <=> Uracil + NADH + H+ (R00977, EC 1.3.1.1). Catalysed by dihydropyrimidine dehydrogenase (NAD+) subunit PreA: preA (IE339_18425).
(2) 5,6-Dihydrouracil <=> 3-Ureidopropionate. 5,6-Dihydrouracil + H2O <=> 3-Ureidopropionate (R02269, EC 3.5.2.2). Catalysed by dihydropyrimidinase: hydA (IE339_18420).
(3) 3-Ureidopropionate => beta-Alanine. 3-Ureidopropionate + H2O <=> beta-Alanine + CO2 + Ammonia (R00905, EC 3.5.1.6). Catalysed by beta-ureidopropionase: IE339_18435; beta-ureidopropionase / N-carbamoyl-L-amino-acid hydrolase: IE339_16080.
(4) New starting compound: Thymine <=> (R)-5,6-Dihydrothymine. (R)-5,6-Dihydrothymine + NAD+ <=> Thymine + NADH + H+ (R11026, EC 1.3.1.1). Catalysed by dihydropyrimidine dehydrogenase (NAD+) subunit PreA: preA.
(5) (R)-5,6-Dihydrothymine <=> (R)-3-Ureidoisobutyrate. (R)-5,6-Dihydrothymine + H2O <=> (R)-3-Ureidoisobutyrate (R03055, EC 3.5.2.2). Catalysed by dihydropyrimidinase: hydA.
(6) (R)-3-Ureidoisobutyrate => (R)-3-Amino-2-methylpropanoate. (R)-3-Ureidoisobutyrate + H2O <=> (R)-3-Amino-2-methylpropanoate + CO2 + Ammonia (R04666, EC 3.5.1.6). Catalysed by beta-ureidopropionase: IE339_18435; beta-ureidopropionase / N-carbamoyl-L-amino-acid hydrolase: IE339_16080.

[De novo pyrimidine biosynthesis, glutamine (+ PRPP) => UMP (module M00051, partly present)]
(1) L-Glutamine => Carbamoyl phosphate. 2 ATP + L-Glutamine + HCO3- + H2O <=> 2 ADP + Orthophosphate + L-Glutamate + Carbamoyl phosphate (R00575, EC 6.3.5.5). Catalysed by carbamoyl-phosphate synthase large subunit: IE339_03735, carB (IE339_17520); carbamoyl-phosphate synthase small subunit: IE339_03730, carA (IE339_17525).
(2) Carbamoyl phosphate => N-Carbamoyl-L-aspartate. Carbamoyl phosphate + L-Aspartate <=> Orthophosphate + N-Carbamoyl-L-aspartate (R01397, EC 2.1.3.2). Catalysed by aspartate carbamoyltransferase catalytic subunit: IE339_17535.
(3) N-Carbamoyl-L-aspartate <=> (S)-Dihydroorotate. (S)-Dihydroorotate + H2O <=> N-Carbamoyl-L-aspartate (R01993, EC 3.5.2.3). Catalysed by dihydroorotase: IE339_17530.
(4) (S)-Dihydroorotate <=> Orotate. (S)-Dihydroorotate + NAD+ <=> Orotate + H+ + NADH (R01869, EC 1.3.1.14). Catalysed by dihydroorotate dehydrogenase electron transfer subunit: IE339_17515; dihydroorotate dehydrogenase (NAD+) catalytic subunit: IE339_17510.
(5) Orotate + 5-Phospho-alpha-D-ribose 1-diphosphate <=> Orotidine 5'-phosphate. Orotidine 5'-phosphate + Diphosphate <=> Orotate + 5-Phospho-alpha-D-ribose 1-diphosphate (R01870, EC 2.4.2.10). Catalysed by orotate phosphoribosyltransferase: IE339_17500.
(6) Orotidine 5'-phosphate => UMP. Orotidine 5'-phosphate <=> UMP + CO2 (R00965, EC 4.1.1.23). Catalysed by orotidine-5'-phosphate decarboxylase: pyrF (IE339_17505).

[Pyrimidine deoxyribonucleotide biosynthesis, UDP => dTTP (module M00938, partly present)]
(1) UDP => dUDP. Reaction R02018 (IE339_18710, IE339_21030, IE339_21025), as in step 7 of module M00053.
(2) dUDP <=> dUTP. Reaction R02331 (ndk), as in step 8 of module M00053.
(3) dUTP => dUMP. Reaction R02100. No gene is listed for this step.
(4) dUMP => dTMP. dUMP + 5,10-Methylenetetrahydrofolate <=> Dihydrofolate + dTMP (R02101, EC 2.1.1.45). Catalysed by thymidylate synthase: IE339_06785.
(5) dTMP => dTDP. ATP + dTMP <=> ADP + dTDP (R02094, EC 2.7.4.9). Catalysed by dTMP kinase: IE339_00235.
(6) dTDP <=> dTTP. ATP + dTDP <=> ADP + dTTP (R02093, EC 2.7.4.6). Catalysed by nucleoside-diphosphate kinase: ndk.

[Further reactions]
Uracil => UMP. UMP + Diphosphate <=> Uracil + 5-Phospho-alpha-D-ribose 1-diphosphate (R00966, EC 2.4.2.9). Catalysed by uracil phosphoribosyltransferase: upp (IE339_22785); pyrimidine operon attenuation protein / uracil phosphoribosyltransferase: pyrR (IE339_17545).
UMP => Uridine. UMP + H2O <=> Uridine + Orthophosphate (R00963, EC 3.1.3.5). Catalysed by 5'-nucleotidase: IE339_02215.
Uridine => UMP. ATP + Uridine <=> ADP + UMP (R00964, EC 2.7.1.48). Catalysed by uridine kinase: IE339_10695, udk (IE339_19440).
Uridine => UMP. UTP + Uridine <=> UDP + UMP (R00967). Catalysed by uridine kinase: IE339_10695, udk.
Uridine => UMP. GTP + Uridine <=> GDP + UMP (R00968, EC 2.7.1.48). Catalysed by uridine kinase: IE339_10695, udk.
Uridine => UMP. ITP + Uridine <=> IDP + UMP (R00970). Catalysed by uridine kinase: IE339_10695, udk.
Uridine <=> Uracil. Uridine + Orthophosphate <=> Uracil + alpha-D-Ribose 1-phosphate (R01876, EC 2.4.2.2). Catalysed by pyrimidine-nucleoside phosphorylase: IE339_18280.
Uridine => UMP. dGTP + Uridine <=> dGDP + UMP (R01880). Catalysed by uridine kinase: IE339_10695, udk.
Uridine => UMP. dTTP + Uridine <=> dTDP + UMP (R02097). Catalysed by uridine kinase: IE339_10695, udk.
Uridine => UMP. dCTP + Uridine <=> dCDP + UMP (R02327). Catalysed by uridine kinase: IE339_10695, udk.
Uridine => UMP. dUTP + Uridine <=> dUDP + UMP (R02332). Catalysed by uridine kinase: IE339_10695, udk.
dUMP => dUDP. ATP + dUMP <=> ADP + dUDP (R02098, EC 2.7.4.9). Catalysed by dTMP kinase: IE339_00235.
dUMP => Deoxyuridine. dUMP + H2O <=> Deoxyuridine + Orthophosphate (R02102, EC 3.1.3.5). Catalysed by 5'-nucleotidase: IE339_02215.
Deoxyuridine => dUMP. ATP + Deoxyuridine <=> ADP + dUMP (R02099, EC 2.7.1.21). Catalysed by thymidine kinase: IE339_22840.
Deoxyuridine <=> Uracil. Deoxyuridine + Orthophosphate <=> Uracil + 2-Deoxy-D-ribose 1-phosphate (R02484, EC 2.4.2.2). Catalysed by pyrimidine-nucleoside phosphorylase: IE339_18280.
dTMP => Thymidine. dTMP + H2O <=> Thymidine + Orthophosphate (R01569, EC 3.1.3.5). Catalysed by 5'-nucleotidase: IE339_02215.
Thymidine => dTMP. ATP + Thymidine <=> ADP + dTMP (R01567, EC 2.7.1.21). Catalysed by thymidine kinase: IE339_22840.
Thymidine <=> Thymine + 2-Deoxy-D-ribose 1-phosphate. Thymidine + Orthophosphate <=> Thymine + 2-Deoxy-D-ribose 1-phosphate (R01570, EC 2.4.2.2). Catalysed by pyrimidine-nucleoside phosphorylase: IE339_18280.
dTTP => dTMP. dTTP + H2O <=> dTMP + Diphosphate (R11323, EC 3.6.1.-). Catalysed by nucleoside triphosphate pyrophosphatase: maf (IE339_19760).
UTP => UMP. UTP + H2O <=> UMP + Diphosphate (R00662, EC 3.6.1.-). Catalysed by nucleoside triphosphate pyrophosphatase: maf.
CTP => CMP. CTP + H2O <=> CMP + Diphosphate (R00515, EC 3.6.1.-). Catalysed by nucleoside triphosphate pyrophosphatase: maf.
Cytosine => Uracil. Cytosine + H2O <=> Uracil + Ammonia (R00974, EC 3.5.4.1). Catalysed by cytosine/creatinine deaminase: IE339_04425.
Cytosine <=> Cytidine. Cytidine + Orthophosphate <=> Cytosine + alpha-D-Ribose 1-phosphate (R02296, EC 2.4.2.2). Catalysed by pyrimidine-nucleoside phosphorylase: IE339_18280.
Cytidine => CMP. ATP + Cytidine <=> ADP + CMP (R00513, EC 2.7.1.48). Catalysed by uridine kinase: IE339_10695, udk.
CMP => Cytidine. CMP + H2O <=> Cytidine + Orthophosphate (R00511, EC 3.1.3.5). Catalysed by 5'-nucleotidase: IE339_02215.
Cytidine => CMP. UTP + Cytidine <=> UDP + CMP (R00516). Catalysed by uridine kinase: IE339_10695, udk.
CMP <=> CDP. ATP + CMP <=> ADP + CDP (R00512, EC 2.7.4.25). Catalysed by CMP/dCMP kinase: IE339_18000.
dCMP => dUMP. dCMP + H2O <=> dUMP + Ammonia (R01663, EC 3.5.4.12). Catalysed by dCMP deaminase: IE339_19290.
dCMP => Deoxycytidine. dCMP + H2O <=> Deoxycytidine + Orthophosphate (R01664, EC 3.1.3.5). Catalysed by 5'-nucleotidase: IE339_02215.
Deoxycytidine => dCMP. ATP + Deoxycytidine <=> ADP + dCMP (R01666, EC 2.7.1.74). Catalysed by deoxyadenosine/deoxycytidine kinase: IE339_00085.
dCMP <=> dCDP. ATP + dCMP <=> ADP + dCDP (R01665, EC 2.7.4.25). Catalysed by CMP/dCMP kinase: IE339_18000.
2'-Deoxy-5-hydroxymethylcytidine-5'-diphosphate => 2'-Deoxy-5-hydroxymethylcytidine-5'-triphosphate. 2'-Deoxy-5-hydroxymethylcytidine-5'-diphosphate + ATP <=> 2'-Deoxy-5-hydroxymethylcytidine-5'-triphosphate + ADP (R00139, EC 2.7.4.6). Catalysed by nucleoside-diphosphate kinase: ndk.
Deoxycytidine => Deoxyuridine. Deoxycytidine + H2O <=> Deoxyuridine + Ammonia (R02485, EC 3.5.4.5). Catalysed by cytidine deaminase: IE339_01890, IE339_13415, IE339_19150.
Cytidine => CMP. GTP + Cytidine <=> GDP + CMP (R00517, EC 2.7.1.48). Catalysed by uridine kinase: IE339_10695, udk.
Cytidine => CMP. dATP + Cytidine <=> dADP + CMP (R01548). Catalysed by uridine kinase: IE339_10695, udk.
Cytidine => Uridine. Cytidine + H2O <=> Uridine + Ammonia (R01878, EC 3.5.4.5). Catalysed by cytidine deaminase: IE339_01890, IE339_13415, IE339_19150.
Cytidine => CMP. dGTP + Cytidine <=> dGDP + CMP (R02091). Catalysed by uridine kinase: IE339_10695, udk.
Cytidine => CMP. dCTP + Cytidine <=> dCDP + CMP (R02371). Catalysed by uridine kinase: IE339_10695, udk.
Cytidine => CMP. dUTP + Cytidine <=> dUDP + CMP (R02372). Catalysed by uridine kinase: IE339_10695, udk.
5-Methylcytosine => Thymine. 5-Methylcytosine + H2O <=> Thymine + Ammonia (R01411, EC 3.5.4.1). Catalysed by cytosine/creatinine deaminase: IE339_04425.
2',3'-Cyclic UMP => 3'-UMP. 2',3'-Cyclic UMP + H2O <=> 3'-UMP (R03538, EC 3.1.4.16). Catalysed by 2',3'-cyclic-nucleotide 2'-phosphodiesterase / 3'-nucleotidase: IE339_05240; 2',3'-cyclic-nucleotide 2'-phosphodiesterase: IE339_16730.
3'-UMP => Uridine. 3'-UMP + H2O <=> Uridine + Orthophosphate (R01877, EC 3.1.3.6). Catalysed by 2',3'-cyclic-nucleotide 2'-phosphodiesterase / 3'-nucleotidase: IE339_05240.
2',3'-Cyclic CMP => 3'-CMP. 2',3'-Cyclic CMP + H2O <=> 3'-CMP (R03929, EC 3.1.4.16). Catalysed by 2',3'-cyclic-nucleotide 2'-phosphodiesterase / 3'-nucleotidase: IE339_05240; 2',3'-cyclic-nucleotide 2'-phosphodiesterase: IE339_16730.
3'-CMP => Cytidine. 3'-CMP + H2O <=> Cytidine + Orthophosphate (R02370, EC 3.1.3.6). Catalysed by 2',3'-cyclic-nucleotide 2'-phosphodiesterase / 3'-nucleotidase: IE339_05240.

[Modules complete in this genome]
Pyrimidine ribonucleotide biosynthesis, UMP => UDP/UTP,CDP/CTP (M00052)
Deoxyribonucleotide biosynthesis, ADP/GDP/CDP/UDP => dATP/dGTP/dCTP/dUTP (M00053)
